Pathway: Biosynthesis of unsaturated fatty acids - Demequina capsici
KEGG pathway dcp01040
Organism: Demequina capsici (Prokaryotes > Bacteria > Actinomycetota > Demequina)
The steps and any description are KEGG's general ones. This genome's genes are matched to them by orthology.
Class: Metabolism > Lipid metabolism

[Reactions]
(6Z,9Z,12Z,15Z,18Z,21Z)-Tetracosahexaenoyl-CoA => (2E,6Z,9Z,12Z,15Z,18Z,21Z)-Tetracosaheptaenoyl-CoA. (6Z,9Z,12Z,15Z,18Z,21Z)-Tetracosahexaenoyl-CoA + Oxygen <=> (2E,6Z,9Z,12Z,15Z,18Z,21Z)-Tetracosaheptaenoyl-CoA + Hydrogen peroxide (R07934, EC 1.3.3.6). Catalysed by acyl-CoA oxidase: RN607_07000.
(6Z,9Z,12Z,15Z,18Z)-Tetracosapentaenoyl-CoA => (2E,6Z,9Z,12Z,15Z,18Z)-Tetracosahexaenoyl-CoA. (6Z,9Z,12Z,15Z,18Z)-Tetracosapentaenoyl-CoA + Oxygen <=> (2E,6Z,9Z,12Z,15Z,18Z)-Tetracosahexaenoyl-CoA + Hydrogen peroxide (R07950, EC 1.3.3.6). Catalysed by acyl-CoA oxidase: RN607_07000.
Palmitoyl-CoA => Hexadecanoic acid. Palmitoyl-CoA + H2O <=> CoA + Hexadecanoic acid (R01274, EC 3.1.2.20). Catalysed by acyl-CoA thioesterase II: RN607_04090.
